EMBL GEMs Nitrosomonas eutropha C91, a genome-scale metabolic model of Nitrosomonas eutropha C91: subsystems with one or two reactions
The model file names no subsystems; reactions are grouped by the subsystem or pathway that their identifiers have in BiGG, VMH, KEGG or MetaCyc, so a group may be only a fragment of its pathway.

- CoA + 3-Oxoadipyl-CoA => Acetyl-CoA + Succinyl-CoA in the cytosol. 3-oxoadipyl-CoA thiolase (EC 2.3.1.174), encoded by WP_011633723.1.
Subsystem: Benzoate degradation

- Acetyl-CoA + Decanoyl CoA <=> 3-Oxododecanoyl-CoA + CoA in the cytosol. Acetyl CoA C acyltransferase  decanoyl CoA (EC 2.3.1.16), encoded by WP_011633822.1.
- NAD+ + Decanoyl CoA <=> Trans-Dec-2-enoyl-CoA + H+ + NADH in the cytosol. Acyl CoA dehydrogenase  decanoyl CoA (EC 1.1.1, 1.3.99.3), no gene assigned.
Subsystem: Lipids

- N-Acetyl-D-glucosamine 6-phosphate <=> N-Acetyl-D-glucosamine 1-phosphate in the cytosol. Phosphoacetylglucosamine mutase (EC 5.4.2.3), no gene assigned.
Subsystem: Aminosugars metabolism

- H+ + Trans-Hex-2-enoyl-CoA + NADH => Hexanoyl-CoA (n-C6:0CoA) + NAD+ in the cytosol. Acyl-CoA dehydrogenase (hexanoyl-CoA) (EC 1.3.1.44), encoded by WP_011633800.1.
- ATP + CoA + Tetradecanoate (n-C14:0) => AMP + Diphosphate + Tetradecanoyl-CoA (n-C14:0CoA) in the cytosol. Fatty acid  CoA ligase  tetradecanoate, encoded by WP_011633577.1.
Subsystem: Fatty Acid Degradation

- ATP + Deoxycytidine => ADP + DCMP + H+ in the cytosol. Deoxycytidine kinase (EC 2.7.1.145, 2.7.1.213, 2.7.1.74), encoded by WP_011635287.1.
- ATP + Deoxyinosine => ADP + DIMP in the cytosol. Deoxyinosine kinase, encoded by WP_011635287.1.
Subsystem: Nucleotides and nucleic acids

- Adenosine + GTP => AMP + GDP + H+ in the cytosol. Adenosine kinase, encoded by WP_011634982.1.
- Adenosine + DGTP => AMP + DGDP + H+ in the cytosol. Adenosine kinase, encoded by WP_011634982.1.
Subsystem: Purine synthesis

- 5-amino-1-(5-phospho-D-ribosyl)imidazole + H2O => 4-Amino-5-hydroxymethyl-2-methylpyrimidine + Glycolaldehyde + 0.5 O2 + Phosphate in the cytosol. 4 amino 5 hydroxymethyl 2 methylpyrimidine synthetase, encoded by WP_011633327.1.
Subsystem: Coenzymes and prosthetic groups

- 5-amino-1-(5-phospho-D-ribosyl)imidazole + ATP + CO2 + H2O => 5-amino-1-(5-phospho-D-ribosyl)imidazole-4-carboxylate + ADP + 2 H+ + Phosphate in the cytosol. Phosphoribosylaminoimidazole carboxylase  ATP dependent, encoded by WP_011634276.1 and WP_011634277.1.
Subsystem: Purine metabolism (De novo)

- NAD+ + Dihydrolipoamide => H+ + NADH + Lipoamide in the cytosol. Pyruvate dehydrogenase (dihydrolipoamide dehydrogenase) reversible (EC 1.8.1.4), encoded by WP_011634813.1.
- 2-Oxoglutarate + H+ + Lipoamide <=> CO2 + S Succinyldihydrolipoamide in the cytosol. Oxoglutarate dehydrogenase (lipoamide) (EC 1.2.4.2), encoded by WP_011633948.1.
Subsystem: TCA cycle

- L-Alanine + H2O + NAD+ => H+ + NADH + Ammonium + Pyruvate in the cytosol. L-alanine dehydrogenase (EC 1.4.1.1), encoded by WP_011633343.1.
- N2-Acetyl-L-ornithine + L-Glutamate <=> N-Acetyl-L-glutamate + Ornithine in the cytosol. Ornithine transacetylase (EC 2.3.1.35), encoded by WP_011633768.1.
Subsystem: Amino Acid Metabolism

- 2-Oxoglutarate + D-Alanine <=> D-Glutamate + Pyruvate in the cytosol. D-alanine transaminase (EC 2.6.1.21), encoded by WP_011633855.1.
Subsystem: Stickland Reaction

- Adenosine 5'-phosphosulfate + Reduced thioredoxin => AMP + 2 H+ + Sulfite + Oxidized thioredoxin in the cytosol. Adenosine 5'-phosphosulfate reductase; (EC 1.8.4.10), encoded by WP_011634262.1.
- 2 Reduced glutathione + Thiosulfate <=> Oxidized glutathione + Hydrogen sulfide + Sulfite in the cytosol. Thiosulfate Reductase (EC 2.8.1.3), no gene assigned.
Subsystem: Sulfur metabolism

- H2O + Cellobiose => 2 D-Glucose in the cytosol. Beta-glucosidase (EC 3.2.1.74), no gene assigned.
Subsystem: Starch and sucrose metabolism

- Phosphate + Cellobiose <=> D-Glucose 1-phosphate + D-Glucose in the cytosol. Cellobiose phosphorylase (EC 2.4.1.20), encoded by WP_011634713.1.
Subsystem: Cellulose Metabolism

- CMP + H+ + H2O => Ammonium + UMP in the cytosol. CMP deaminase (EC 3.5.4.12), encoded by WP_011633318.1.
- H+ + H2O + 5-Methylcytosine <=> Ammonium + Thymine in the cytosol. 5-Methylcytosine aminohydrolase (EC 3.5.4.1), encoded by WP_011633707.1.
Subsystem: Nucleotide Metabolism

- 2 H2O + Cyanophycin (multi-Larginyl-poli [L--aspartic acid]) polimer (n+2) => L-Arginine + L-Aspartate + Cyanophycin (multi-Larginyl-poli [L--aspartic acid]) polimer (n) in the cytosol. Cyanophycinase, no gene assigned.
- L-Arginine + L-Aspartate + 2 ATP + Cyanophycin (multi-Larginyl-poli [L--aspartic acid]) polimer (n) => 2 ADP + 2 H+ + 2 Phosphate + Cyanophycin (multi-Larginyl-poli [L--aspartic acid]) polimer (n+2) in the cytosol. Cyanophycin sinthetase, encoded by WP_011634456.1.
Subsystem: cyanophycin metabolism

- 4 H+ [cytosol] + 0.5 O2 [cytosol] + Menaquinol 7 [cytosol] => H2O [cytosol] + 4 H+ [extracellular space] + Menaquinone 7 [cytosol]. Menauinol oxidase  72 protons, no gene assigned.
- H+ + NADH + Menaquinone 7 => NAD+ + Menaquinol 7 in the cytosol. NADH dehydrogenase  Menaquinone 7  no proton, encoded by WP_011633765.1.
Subsystem: Membrane bioenergetics

- ATP + Dihydroxyacetone => ADP + Dihydroxyacetone phosphate + H+ in the cytosol. Dihydroxyacetone kinase (EC 2.7.1.29), encoded by WP_011634431.1.
Subsystem: Glycerolipid metabolism

- CoA + 2 H2O + 1,2-Dihydroxy-1,2-dihydrophenylacetyl-CoA => (3S)-3-Hydroxyadipyl-CoA + Acetyl-CoA + H+ + H2 in the cytosol. 1,2-Dihydroxy-1,2-dihydrophenylacetyl-CoA Hydratase/Isomerase/Ketothiolase complex, no gene assigned.
Subsystem: Phenylacetyl-CoA pathway

- GTP + 3 H2O => Formate + 2 H+ + Diphosphate + 2 5 Diamino 6 hydroxy 4 5 phosphoribosylamino pyrimidine in the cytosol. GTP cyclohydrolase II, encoded by WP_011635476.1.
- H+ + H2O + 2 5 Diamino 6 hydroxy 4 5 phosphoribosylamino pyrimidine => 5-Amino-6-(5'-phosphoribosylamino)uracil + Ammonium in the cytosol. Diaminohydroxyphosphoribosylaminopyrimidine deaminase, encoded by WP_011634166.1.
Subsystem: Riboflavin metabolism

- D-Fructose 1-phosphate <=> Dihydroxyacetone phosphate + D-Glyceraldehyde in the cytosol. D Fructose 1 phosphate D glyceraldehyde 3 phosphate lyase (EC 4.1.2.13), encoded by WP_011634631.1.
- GTP + H+ + D-Mannose 1-phosphate => GDP-D-mannose + Diphosphate in the cytosol. Mannose 1 phosphate guanylyltransferase (EC 2.7.7.13), encoded by WP_041353398.1.
Subsystem: Fructose and mannose metabolism

- Formate [cytosol] + 2 Ferricytochrome c6 [periplasm] => CO2 [cytosol] + H+ [cytosol] + 2 Ferrocytochrome c6 [periplasm]. Formate Dehydrogenase (ferrocytochrome c6) (periplasm), encoded by WP_049753093.1.
- Glycolate + O2 => Glyoxylate + Hydrogen peroxide in the cytosol. Glycolate oxidase (EC 1.1.3.15), encoded by WP_011634917.1 and WP_011634918.1 and WP_011634919.1.
Subsystem: Glyoxylate and dicarboxylate metabolism

- FAD + Glycerol 3-phosphate => Dihydroxyacetone phosphate + FADH2 in the cytosol. Glycerol-3-phosphate dehydrogenase (FAD) (EC 1.1.99.5), encoded by WP_011634810.1.
- Myo-Inositol + NAD+ => H+ + NADH + 2-Inosose in the cytosol. Inositol 2-dehydrogenase (EC 1.1.1.18), encoded by WP_011634597.1.
Subsystem: Central Metabolism

- H2O + Tryptophanyl-beta-D-glucuronide => D-Glucuronate + H+ + L-Tryptophan in the cytosol. Beta-glucuronidase (tryptophanyl), no gene assigned.
- L-Tryptophan + UDP-D-glucuronate <=> UDP + Tryptophanyl-beta-D-glucuronide in the cytosol. Glucuronosyltransferase (tryptophanyl), no gene assigned.
Subsystem: Galactose metabolism

- D-Glucarate [extracellular space] + H+ [extracellular space] <=> D-Glucarate [cytosol] + H+ [cytosol]. D-glucarate transport via proton symport, reversible, no gene assigned.
Subsystem: Putative Transporters

- (R)-S-Lactoylglutathione <=> Reduced glutathione + Methylglyoxal in the cytosol. Glyoxalase I; Ni-dependent (EC 4.4.1.5), encoded by WP_011634591.1.
- ATP + D-Ribulose 5-phosphate => ADP + H+ + D-Ribulose 1,5-bisphosphate in the cytosol. Phosphoribulokinase (EC 2.7.1.19), no gene assigned.
Subsystem: Calvin cycle/Pentose phosphate pathway

- 2 Reduced glutathione + Hydrogen peroxide => Oxidized glutathione + 2 H2O in the cytosol. Glutathione peridoxase (EC 1.11.1.9), encoded by WP_011634074.1.
- Reduced glutathione + H2O => Cys-Gly + L-Glutamate in the cytosol. Glutathione hydralase (periplasmic) (EC 3.4.19, 3.4.19.13), no gene assigned.
Subsystem: Glutathione metabolism

- CO2 + H2O <=> H+ + Bicarbonate in the cytosol. HCO3 equilibration reaction (EC 4.2.1.1), spontaneous (no gene).
Subsystem: Butanoate metabolism

- Potassium [cytosol] + H+ [extracellular space] => H+ [cytosol] + Potassium [extracellular space]. Potassium transport out via proton antiport, encoded by WP_011634744.1 or WP_011634746.1 or WP_011634748.1 or WP_011634749.1.
Subsystem: Channel-type facilitator

- 2-Methylcitrate <=> Methylisocitrate in the cytosol. Methyl cis aconitase, no gene assigned.
Subsystem: Carbohydrates and related molecules

- 2-C-methyl-D-erythritol 2,4-cyclodiphosphate + H+ => 1-hydroxy-2-methyl-2-(E)-butenyl 4-diphosphate + H2O in the cytosol. 2C-methyl-D-erythritol 2,4 cyclodiphosphate dehydratase, encoded by WP_011635187.1.
Subsystem: Polyprenyl Metabolism

- D-Glucose 6-phosphate => 1D-myo-Inositol 1-phosphate in the cytosol. Myo Inositol 1 phosphate synthase (EC 5.5.1.4), no gene assigned.
Subsystem: Inositol phosphate metabolism

- H+ + 5,10-Methylenetetrahydrofolate + 2 NADH + Ferredoxin (oxidized form 4:2) <=> 5-Methyltetrahydrofolate + 2 NAD+ + Ferredoxin (reduced form 4:2) in the cytosol. 5,10-methylenetetrahydrofolate reductase (Ferredoxin) Electron bifurcating, no gene assigned.
Subsystem: Wood Ljungadhl Pathway

- H+ + Ammonia <=> Ammonium in the cytosol. Ammomnium proton dissociation, spontaneous (no gene).
Subsystem: Other

- ATP + H2O => ADP + H+ + Phosphate in the cytosol. Nucleoside-triphosphatase (ATP) (EC 3.6.4.9), encoded by WP_011633532.1 or WP_011634080.1 or WP_011635280.1.
- ATP + H2O => ADP + H+ + Phosphate in the cytosol. ATP maintenance requirement (EC 3.6.1.15, 3.6.1.3, 3.6.1.5), spontaneous (no gene).
Subsystem: Biomass and maintenance functions

- Chorismate + Ammonium => 4-amino-4-deoxychorismate + H2O in the cytosol. PABB (EC 2.6.1.85), no gene assigned.
Subsystem: Folate biosynthesis

- H+ + Pyruvate + Lipoamide => CO2 + S-Acetyldihydrolipoamide in the cytosol. Pyruvate dehydrogenase (lipoamide) (EC 1.2.4.1), encoded by WP_011634657.1.
- CoA + S-Acetyldihydrolipoamide <=> Acetyl-CoA + Dihydrolipoamide in the cytosol. Pyruvate dehydrogenase (dihydrolipoamide) reversible (EC 2.3.1.12), encoded by WP_011634658.1.
Subsystem: Gluconeogenesis

- H2 + O2 + Phenylacetyl-CoA => 1,2-Dihydroxy-1,2-dihydrophenylacetyl-CoA in the cytosol. Phenylacetyl-CoA oxygenase/reductase, no gene assigned.
Subsystem: Phenylalanine metabolism

- ATP + Diphosphate => ADP + Inorganic triphosphate in the cytosol. Polyphosphate kinase, encoded by WP_011633474.1.
Subsystem: Respiration

- O2 + D-Ribulose 1,5-bisphosphate => 2-Phosphoglycolate + 3-Phospho-D-glycerate + 2 H+ in the cytosol. Ribulose-bisphosphate carboxylase (EC 4.1.1.39), encoded by WP_011633896.1 and WP_011633897.1.
Subsystem: Carbon fixation

- H+ [extracellular space] + Ribitol [extracellular space] => H+ [cytosol] + Ribitol [cytosol]. Ribitol transport in via proton symporter, no gene assigned.
- NAD+ + Ribitol <=> H+ + NADH + D-Ribulose in the cytosol. Ribitol dehydrogenase (EC 1.1.1.56), encoded by WP_011635003.1.
Subsystem: Pentose and glucuronate interconversions

- L-Serine => H+ + Pyruvate + Ammonia in the cytosol. SER AL (EC 4.3.1.19), encoded by WP_011634235.1.
Subsystem: Glycine, serine and threonine metabolism

- D-Fructose 6-phosphate + UDPglucose => H+ + Sucrose 6-phosphate + UDP in the cytosol. Sucrose phosphate synthase (EC 2.4.1.14), encoded by WP_011634155.1.
Subsystem: Glycogen and sucrose metabolism

- ATP [cytosol] + H2O [cytosol] + Succinate [extracellular space] => ADP [cytosol] + H+ [cytosol] + Phosphate [cytosol] + Succinate [cytosol]. Succinate transport via ABC system, encoded by WP_011635069.1.
Subsystem: SUCC transport

- 4 H+ + 3 NADPH + Sulfite => 3 H2O + Hydrogen sulfide + 3 NADP+ in the cytosol. Sulfite reductase  NADPH2 (EC 1.8.1.2), encoded by WP_011634259.1 or WP_011634260.1.
Subsystem: Phosphate and sulfur

- Hydrogen peroxide + Reduced thioredoxin => 2 H2O + Oxidized thioredoxin in the cytosol. Hydrogen peroxide reductase (thioredoxin) (EC 1.11.1.16), encoded by (WP_011633148.1 and WP_011634683.1) or (WP_011634683.1 and WP_011635447.1).
Subsystem: Cofactor and Prosthetic Group Metabolism

- 2-Oxoglutarate + L-Tryptophan <=> L-Glutamate + Indolepyruvate in the cytosol. Tryptophan transaminase (EC 2.6.1.27), encoded by WP_011634495.1.
Subsystem: Tryptophan metabolism

- H2O + NAD+ + Vanillin => 2 H+ + NADH + Vanillate in the cytosol. VanillinNAD oxidoreductase (EC 1.2.1.67), encoded by WP_041353904.1.
Subsystem: Aromatic Compounds Degradation, B Ketoadipate pathway